Pyrimidine metabolism - Selenomonas sputigena
KEGG pathway ssg00240
Organism: Selenomonas sputigena (Prokaryotes > Bacteria > other Bacillota > Selenomonas)
The steps and any description are KEGG's general ones. This genome's genes are matched to them by orthology.
Class: Metabolism > Nucleotide metabolism

Pyrimidine ribonucleotide biosynthesis, UMP => UDP/UTP,CDP/CTP (module M00052, complete in this genome):
Step 1: UMP <=> UDP. ATP + UMP <=> ADP + UDP (R00158, EC 2.7.4.22). Catalysed by uridylate kinase: Selsp_0517.
Step 2: UDP <=> UTP. ATP + UDP <=> ADP + UTP (R00156, EC 2.7.4.6). Catalysed by nucleoside-diphosphate kinase: Selsp_1235.
Step 3: UTP => CTP. ATP + UTP + Ammonia <=> ADP + Orthophosphate + CTP (R00571, EC 6.3.4.2). Catalysed by CTP synthase: Selsp_1426. Alternatively: ATP + UTP + L-Glutamine + H2O <=> ADP + Orthophosphate + CTP + L-Glutamate (R00573, EC 6.3.4.2). Catalysed by CTP synthase: Selsp_1426.
Step 4: CTP <=> CDP. ATP + CDP <=> ADP + CTP (R00570, EC 2.7.4.6). Catalysed by nucleoside-diphosphate kinase: Selsp_1235.

De novo pyrimidine biosynthesis, glutamine (+ PRPP) => UMP (module M00051, partly present):
Step 1: L-Glutamine => Carbamoyl phosphate. 2 ATP + L-Glutamine + HCO3- + H2O <=> 2 ADP + Orthophosphate + L-Glutamate + Carbamoyl phosphate (R00575, EC 6.3.5.5). Catalysed by carbamoyl-phosphate synthase large subunit: Selsp_0951; carbamoyl-phosphate synthase small subunit: Selsp_0950.
Step 2: Carbamoyl phosphate => N-Carbamoyl-L-aspartate. Carbamoyl phosphate + L-Aspartate <=> Orthophosphate + N-Carbamoyl-L-aspartate (R01397, EC 2.1.3.2). Catalysed by aspartate carbamoyltransferase catalytic subunit: Selsp_0948.
Step 3: N-Carbamoyl-L-aspartate <=> (S)-Dihydroorotate. (S)-Dihydroorotate + H2O <=> N-Carbamoyl-L-aspartate (R01993, EC 3.5.2.3). Catalysed by dihydroorotase: Selsp_0949.
Step 4: (S)-Dihydroorotate <=> Orotate. (S)-Dihydroorotate + NAD+ <=> Orotate + H+ + NADH (R01869, EC 1.3.1.14). Catalysed by dihydroorotate dehydrogenase electron transfer subunit: Selsp_1003; dihydroorotate dehydrogenase (NAD+) catalytic subunit: Selsp_1004.
Step 5: Orotate + 5-Phospho-alpha-D-ribose 1-diphosphate <=> Orotidine 5'-phosphate. Orotidine 5'-phosphate + Diphosphate <=> Orotate + 5-Phospho-alpha-D-ribose 1-diphosphate (R01870, EC 2.4.2.10). Catalysed by orotate phosphoribosyltransferase: Selsp_0953.
Step 6: Orotidine 5'-phosphate => UMP. Orotidine 5'-phosphate <=> UMP + CO2 (R00965, EC 4.1.1.23). Catalysed by orotidine-5'-phosphate decarboxylase: Selsp_0952.

Pyrimidine deoxyribonucleotide biosynthesis, UDP => dTTP (module M00938, partly present):
Step 1: UDP => dUDP. dUDP + Thioredoxin disulfide + H2O <=> Thioredoxin + UDP (R02018, EC 1.17.4.1). Catalysed by ribonucleoside-diphosphate reductase alpha chain: Selsp_0350.
Step 2: dUDP <=> dUTP. ATP + dUDP <=> ADP + dUTP (R02331, EC 2.7.4.6). Catalysed by nucleoside-diphosphate kinase: Selsp_1235.
Step 3: dUTP => dUMP. dUTP + H2O <=> dUMP + Diphosphate (R02100, EC 3.6.1.23). Catalysed by dUTP diphosphatase: Selsp_1271.
Step 4: dUMP => dTMP. 5,10-Methylenetetrahydrofolate + dUMP + NADPH + H+ <=> Tetrahydrofolate + dTMP + NADP+ (R06613, EC 2.1.1.148). Catalysed by thymidylate synthase (FAD): Selsp_0785.
Step 5: dTMP => dTDP. ATP + dTMP <=> ADP + dTDP (R02094, EC 2.7.4.9). Catalysed by dTMP kinase: Selsp_2061.
Step 6: dTDP <=> dTTP. ATP + dTDP <=> ADP + dTTP (R02093, EC 2.7.4.6). Catalysed by nucleoside-diphosphate kinase: Selsp_1235.

Deoxyribonucleotide biosynthesis, ADP/GDP/CDP/UDP => dATP/dGTP/dCTP/dUTP (module M00053, partly present):
Step 1: ADP => dADP. dADP + Thioredoxin disulfide + H2O <=> Thioredoxin + ADP (R02017, EC 1.17.4.1). Catalysed by ribonucleoside-diphosphate reductase alpha chain: Selsp_0350.
Step 2: dADP => dATP. ATP + dADP <=> ADP + dATP (R01137, EC 2.7.4.6). Catalysed by nucleoside-diphosphate kinase: Selsp_1235.
Step 3: New starting compound: GDP => dGDP. dGDP + Thioredoxin disulfide + H2O <=> GDP + Thioredoxin (R02019, EC 1.17.4.1). Catalysed by ribonucleoside-diphosphate reductase alpha chain: Selsp_0350.
Step 4: dGDP => dGTP. ATP + dGDP <=> ADP + dGTP (R01857, EC 2.7.4.6). Catalysed by nucleoside-diphosphate kinase: Selsp_1235.
Step 5: New starting compound: CDP => dCDP. dCDP + Thioredoxin disulfide + H2O <=> Thioredoxin + CDP (R02024, EC 1.17.4.1). Catalysed by ribonucleoside-diphosphate reductase alpha chain: Selsp_0350.
Step 6: dCDP <=> dCTP. ATP + dCDP <=> ADP + dCTP (R02326, EC 2.7.4.6). Catalysed by nucleoside-diphosphate kinase: Selsp_1235.
Step 7: New starting compound: UDP => dUDP. Reaction R02018 (Selsp_0350), as in step 1 of module M00938.
Step 8: dUDP <=> dUTP. Reaction R02331 (Selsp_1235), as in step 2 of module M00938.

Further reactions:
  Uracil => UMP. UMP + Diphosphate <=> Uracil + 5-Phospho-alpha-D-ribose 1-diphosphate (R00966, EC 2.4.2.9). Catalysed by uracil phosphoribosyltransferase: Selsp_0026; pyrimidine operon attenuation protein / uracil phosphoribosyltransferase: Selsp_0857.
  UMP => Uridine. UMP + H2O <=> Uridine + Orthophosphate (R00963, EC 3.1.3.5). Catalysed by 5'/3'-nucleotidase: Selsp_1165; 5'-nucleotidase / UDP-sugar diphosphatase: Selsp_0751.
  Uridine => UMP. ATP + Uridine <=> ADP + UMP (R00964, EC 2.7.1.48). Catalysed by uridine kinase: Selsp_0988.
  Uridine => UMP. UTP + Uridine <=> UDP + UMP (R00967). Catalysed by uridine kinase: Selsp_0988.
  Uridine => UMP. GTP + Uridine <=> GDP + UMP (R00968, EC 2.7.1.48). Catalysed by uridine kinase: Selsp_0988.
  Uridine => UMP. ITP + Uridine <=> IDP + UMP (R00970). Catalysed by uridine kinase: Selsp_0988.
  Uridine <=> Uracil. Uridine + Orthophosphate <=> Uracil + alpha-D-Ribose 1-phosphate (R01876, EC 2.4.2.2). Catalysed by pyrimidine-nucleoside phosphorylase: Selsp_2199.
  Uridine => UMP. dGTP + Uridine <=> dGDP + UMP (R01880). Catalysed by uridine kinase: Selsp_0988.
  Uridine => UMP. dTTP + Uridine <=> dTDP + UMP (R02097). Catalysed by uridine kinase: Selsp_0988.
  Uridine => UMP. dCTP + Uridine <=> dCDP + UMP (R02327). Catalysed by uridine kinase: Selsp_0988.
  Uridine => UMP. dUTP + Uridine <=> dUDP + UMP (R02332). Catalysed by uridine kinase: Selsp_0988.
  dUMP => dUDP. ATP + dUMP <=> ADP + dUDP (R02098, EC 2.7.4.9). Catalysed by dTMP kinase: Selsp_2061.
  dUMP => Deoxyuridine. dUMP + H2O <=> Deoxyuridine + Orthophosphate (R02102, EC 3.1.3.5). Catalysed by 5'/3'-nucleotidase: Selsp_1165; 5'-nucleotidase / UDP-sugar diphosphatase: Selsp_0751.
  Deoxyuridine <=> Uracil. Deoxyuridine + Orthophosphate <=> Uracil + 2-Deoxy-D-ribose 1-phosphate (R02484, EC 2.4.2.2). Catalysed by pyrimidine-nucleoside phosphorylase: Selsp_2199.
  dTMP => Thymidine. dTMP + H2O <=> Thymidine + Orthophosphate (R01569, EC 3.1.3.5). Catalysed by 5'/3'-nucleotidase: Selsp_1165; 5'-nucleotidase / UDP-sugar diphosphatase: Selsp_0751.
  Thymidine <=> Thymine + 2-Deoxy-D-ribose 1-phosphate. Thymidine + Orthophosphate <=> Thymine + 2-Deoxy-D-ribose 1-phosphate (R01570, EC 2.4.2.2). Catalysed by pyrimidine-nucleoside phosphorylase: Selsp_2199.
  dTTP => dTMP. dTTP + H2O <=> dTMP + Diphosphate (R11323, EC 3.6.1.-). Catalysed by nucleoside triphosphate pyrophosphatase: Selsp_0415.
  UTP => UMP. UTP + H2O <=> UMP + Diphosphate (R00662, EC 3.6.1.-). Catalysed by nucleoside triphosphate pyrophosphatase: Selsp_0415.
  UTP => dUTP. UTP + Formate <=> dUTP + CO2 + H2O (R11635, EC 1.1.98.6). Catalysed by ribonucleoside-triphosphate reductase (formate): Selsp_2140.
  CTP => CMP. CTP + H2O <=> CMP + Diphosphate (R00515, EC 3.6.1.-). Catalysed by nucleoside triphosphate pyrophosphatase: Selsp_0415.
  Cytosine <=> Cytidine. Cytidine + Orthophosphate <=> Cytosine + alpha-D-Ribose 1-phosphate (R02296, EC 2.4.2.2). Catalysed by pyrimidine-nucleoside phosphorylase: Selsp_2199.
  Cytidine => CMP. ATP + Cytidine <=> ADP + CMP (R00513, EC 2.7.1.48). Catalysed by uridine kinase: Selsp_0988.
  CMP => Cytidine. CMP + H2O <=> Cytidine + Orthophosphate (R00511, EC 3.1.3.5). Catalysed by 5'/3'-nucleotidase: Selsp_1165; 5'-nucleotidase / UDP-sugar diphosphatase: Selsp_0751.
  Cytidine => CMP. UTP + Cytidine <=> UDP + CMP (R00516). Catalysed by uridine kinase: Selsp_0988.
  CMP <=> CDP. ATP + CMP <=> ADP + CDP (R00512, EC 2.7.4.25). Catalysed by CMP/dCMP kinase: Selsp_1247.
  dCMP => dUMP. dCMP + H2O <=> dUMP + Ammonia (R01663, EC 3.5.4.12). Catalysed by dCMP deaminase: Selsp_1908.
  dCMP => Deoxycytidine. dCMP + H2O <=> Deoxycytidine + Orthophosphate (R01664, EC 3.1.3.5). Catalysed by 5'/3'-nucleotidase: Selsp_1165; 5'-nucleotidase / UDP-sugar diphosphatase: Selsp_0751.
  dCMP <=> dCDP. ATP + dCMP <=> ADP + dCDP (R01665, EC 2.7.4.25). Catalysed by CMP/dCMP kinase: Selsp_1247.
  2'-Deoxy-5-hydroxymethylcytidine-5'-diphosphate => 2'-Deoxy-5-hydroxymethylcytidine-5'-triphosphate. 2'-Deoxy-5-hydroxymethylcytidine-5'-diphosphate + ATP <=> 2'-Deoxy-5-hydroxymethylcytidine-5'-triphosphate + ADP (R00139, EC 2.7.4.6). Catalysed by nucleoside-diphosphate kinase: Selsp_1235.
  Deoxycytidine => Deoxyuridine. Deoxycytidine + H2O <=> Deoxyuridine + Ammonia (R02485, EC 3.5.4.5). Catalysed by cytidine deaminase: Selsp_2198.
  dCTP => dUTP. dCTP + H2O <=> dUTP + Ammonia (R02325, EC 3.5.4.13). Catalysed by dCTP deaminase: Selsp_2048.
  Cytidine => CMP. GTP + Cytidine <=> GDP + CMP (R00517, EC 2.7.1.48). Catalysed by uridine kinase: Selsp_0988.
  Cytidine => CMP. dATP + Cytidine <=> dADP + CMP (R01548). Catalysed by uridine kinase: Selsp_0988.
  Cytidine => Uridine. Cytidine + H2O <=> Uridine + Ammonia (R01878, EC 3.5.4.5). Catalysed by cytidine deaminase: Selsp_2198.
  Cytidine => CMP. dGTP + Cytidine <=> dGDP + CMP (R02091). Catalysed by uridine kinase: Selsp_0988.
  Cytidine => CMP. dCTP + Cytidine <=> dCDP + CMP (R02371). Catalysed by uridine kinase: Selsp_0988.
  Cytidine => CMP. dUTP + Cytidine <=> dUDP + CMP (R02372). Catalysed by uridine kinase: Selsp_0988.
  CTP => dCTP. CTP + Formate <=> dCTP + CO2 + H2O (R11636, EC 1.1.98.6). Catalysed by ribonucleoside-triphosphate reductase (formate): Selsp_2140.
  2',3'-Cyclic UMP => 3'-UMP. 2',3'-Cyclic UMP + H2O <=> 3'-UMP (R03538, EC 3.1.4.16). Catalysed by 2',3'-cyclic-nucleotide 2'-phosphodiesterase: Selsp_1388.
  3'-UMP => Uridine. 3'-UMP + H2O <=> Uridine + Orthophosphate (R01877, EC 3.1.3.6). Catalysed by 5'/3'-nucleotidase: Selsp_1165.
  2',3'-Cyclic CMP => 3'-CMP. 2',3'-Cyclic CMP + H2O <=> 3'-CMP (R03929, EC 3.1.4.16). Catalysed by 2',3'-cyclic-nucleotide 2'-phosphodiesterase: Selsp_1388.
  3'-CMP => Cytidine. 3'-CMP + H2O <=> Cytidine + Orthophosphate (R02370, EC 3.1.3.6). Catalysed by 5'/3'-nucleotidase: Selsp_1165.

Compounds on the reference map, across all species:
UDP; DNA; RNA; CMP; CTP; L-Glutamine; UTP; Urea; beta-Alanine; UMP; Uracil; CDP; 5-Phospho-alpha-D-ribose 1-diphosphate; Carbamoyl phosphate; Thymine; Thymidine; 3-Oxopropanoate; dCMP; Orotate; Uridine; (S)-Dihydroorotate; dTDP; dTMP; dUMP; Cytosine; Malonate; 5,6-Dihydrouracil; N-Carbamoyl-L-aspartate; dCTP; dTTP; dUTP; Cytidine; Deoxyuridine; 2-Deoxy-D-ribose 1-phosphate; dCDP; Barbiturate; Deoxycytidine; 3',5'-Cyclic CMP; 3-Hydroxypropanoate; Orotidine 5'-phosphate; Pseudouridine 5'-phosphate; (R)-3-Amino-2-methylpropanoate; dUDP; 3'-UMP; Carbamate; Pseudouridine; Methylmalonate; 2',3'-Cyclic CMP; 2',3'-Cyclic UMP; 5-Methylcytosine; 3-Ureidopropionate; 5-Hydroxymethyldeoxycytidylate; 5-Methylbarbiturate; 3'-CMP; P1,P4-Bis(5'-uridyl) tetraphosphate; 2'-Deoxy-5-hydroxymethylcytidine-5'-diphosphate; 2'-Deoxy-5-hydroxymethylcytidine-5'-triphosphate; 3-Oxo-3-ureidopropanoate; (Z)-3-Ureidoacrylate peracid; (Z)-3-Peroxyaminoacrylate; Aminoacrylate; Ureidoacrylate; 3-Oxo-3-ureidoisobutyrate; (R)-5,6-Dihydrothymine; (R)-3-Ureidoisobutyrate; 3',5'-Cyclic UMP

Modules complete in this genome:
  Pyrimidine ribonucleotide biosynthesis, UMP => UDP/UTP,CDP/CTP (M00052)

Related pathways:
  Pentose phosphate pathway; Arginine biosynthesis; Alanine, aspartate and glutamate metabolism; Valine, leucine and isoleucine degradation; beta-Alanine metabolism
